EMBL GEMs Aromatoleum aromaticum EbN1: Glycine and Serine Metabolism
Organism: Aromatoleum aromaticum EbN1
7 reactions and 9 genes.
The model file names no subsystems; reactions are grouped by the subsystem or pathway that their identifiers have in BiGG, VMH, KEGG or MetaCyc, so a group may be only a fragment of its pathway.

reaction | equation | compartment | EC | gene rule | PMID
GLYCK2: Glycerate kinase | ATP + (R)-Glycerate → D-Glycerate 2-phosphate + ADP + H+ | cytosol | 2.7.1.31 | WP_011238423.1 | -
PGCD: Phosphoglycerate dehydrogenase | 3-Phospho-D-glycerate + NAD+ → 3-Phosphohydroxypyruvate + H+ + NADH | cytosol | 1.1.1.95 | WP_011239690.1 | -
PSERT: Phosphoserine transaminase | 3-Phosphohydroxypyruvate + L-Glutamate → 2-Oxoglutarate + O-Phospho-L-serine | cytosol | 2.6.1.52 | WP_011236344.1 | -
PSP_L: Phosphoserine phosphatase (L-serine) | H2O + O-Phospho-L-serine → Phosphate + L-Serine | cytosol | 3.1.3.3 | WP_011239231.1 or WP_011239802.1 | -
GHMT2r: Glycine hydroxymethyltransferase, reversible | L-Serine + 5,6,7,8-Tetrahydrofolate ⇌ Glycine + H2O + 5,10-Methylenetetrahydrofolate | cytosol | 2.1.2.1 | WP_011236400.1 | -
GLYAT: Glycine C-acetyltransferase | Acetyl-CoA + Glycine ⇌ L-2-Amino-3-oxobutanoate + CoA | cytosol | 2.3.1.37 | - | -
SERD_L: L-serine deaminase | L-Serine → Ammonium + Pyruvate | cytosol | 4.3.1.19 | WP_011236171.1 or WP_011237732.1 or WP_011237774.1 | -